XMP biosynthesis via salvage pathway in Donghicola eburneus

Class: Purine metabolism. Proteins placed by automatic annotation (unreviewed entries).

Sub-pathway: XMP from xanthine
Step 1 of 1: xanthine phosphoribosyltransferase (EC 2.4.2.22); hypoxanthine phosphoribosyltransferase (EC 2.4.2.8). Genes: gpt (KARMA_2634, A0A1M4N3A9)
  XMP + diphosphate = xanthine + 5-phospho-alpha-D-ribose 1-diphosphate [RHEA:10800]
  IMP + diphosphate = hypoxanthine + 5-phospho-alpha-D-ribose 1-diphosphate [RHEA:17973]
  GMP + diphosphate = guanine + 5-phospho-alpha-D-ribose 1-diphosphate [RHEA:25424]
